Organism: Cupriavidus metallidurans CH34. Proteins placed by automatic annotation (unreviewed entries).

Member: phosphogluconate dehydratase (EC 4.2.1.12). Genes: edd1 (Rmet_5802, Q1LB15), edd (Rmet_1045, Q1LPJ5)
  6-phospho-D-gluconate = 2-dehydro-3-deoxy-6-phospho-D-gluconate + H2O [RHEA:17277]

Pathway: Entner-Doudoroff pathway (carbohydrate metabolism) in Cupriavidus metallidurans CH34.
